CTP biosynthesis via de novo pathway in Erithacus rubecula

Class: Pyrimidine metabolism. Proteins placed by automatic annotation (unreviewed entries).

Sub-pathway: CTP from UDP
Step 2 of 2: CTP synthase (glutamine hydrolyzing) (EC 6.3.4.2). Genes: Ctps1 (ERIRUB_R09185, A0A7K7GFY3), Ctps2 (ERIRUB_R03347, A0A7K7GWZ8)
  UTP + L-glutamine + ATP + H2O = CTP + L-glutamate + ADP + phosphate + 2 H(+) [RHEA:26426]
